Organism: Mus musculus (translated from human by orthology)
Evidence: text mining, prediction, high-throughput screens or automatic expansion of pathway diagrams; not curated as such by hand

Text-mined or predicted regulation:
1. Transcription factors without a cited paper, each regulates transcription of [this gene product]: Ctcf, Tfap2c [PAZAR, DoRothEA confidence D]

Target: Cfap73
Identifier: J3QPZ5
Protein name: Cilia- and flagella-associated protein 73